Organism: Theobroma cacao

Inferred computationally, by protein orthology, from the curated rice pathway; names of forms and residue numbers follow that pathway's proteins.

Steps, following the curated links (steps without a link are placed after those that make their inputs):

Step 1. Fructose 1,6-bisphosphate <=> dihydroxyacetone phosphate + glyceraldehyde 3-phosphate [cytosol]
Inputs: F1,6PP
Outputs: DHAP + GA3P
Takes place in: cytosol
Catalysed by: fructose-bisphosphate aldolase, fructose-bisphosphate aldolase activity (EC 4.1.2.13)
Where:
  F1,6PP = beta-D-fructofuranose 1,6-bisphosphate(4-)
  DHAP = glycerone phosphate(2-)
  GA3P = D-glyceraldehyde 3-phosphate(2-)
  fructose-bisphosphate aldolase = any of TCM_022455
Leads to: step 2
Leads on, in another pathway, to: Fructose-bisphosphatase; D-glyceraldehyde 3-phosphate <=> dihydroxyacetone phosphate

Step 2. D-glyceraldehyde 3-phosphate + NAD+ + orthophosphate <=> 1,3-bisphospho-D-glycerate + NADH + H+ [cytosol]
Inputs: GA3P + NAD+ + Pi
Outputs: 1,3BPG + NADH + H+
Takes place in: cytosol
Catalysed by: Homologues of glyceraldehyde-3-phosphate dehydrogenase (LOC_OS08G03290.1), glyceraldehyde-3-phosphate dehydrogenase (NAD+) (phosphorylating) activity (EC 1.2.1.12)
Where:
  1,3BPG = 3-phosphonato-D-glyceroyl phosphate(4-)
  Homologues of glyceraldehyde-3-phosphate dehydrogenase (LOC_OS08G03290.1) = any of TCM_010757, TCM_014583, TCM_017080
Leads to: step 3
Leads on, in another pathway, to: 1,3-bisphospho-D-glycerate + ADP <=> 3-phosphoglycerate + ATP; Fructose 1,6-bisphosphate <=> dihydroxyacetone phosphate + glyceraldehyde 3-phosphate

Step 3. 1,3-bisphospho-D-glycerate + ADP <=> 3-phosphoglycerate + ATP [cytosol]
Inputs: 1,3BPG + ADP
Outputs: 3PG + ATP
Takes place in: cytosol
Catalysed by: phosphoglycerate kinase, phosphoglycerate kinase activity (EC 2.7.2.3)
Where:
  3PG = 3-phosphonato-D-glycerate(3-)
  phosphoglycerate kinase = any of TCM_033353
Leads on, in another pathway, to: Glyceraldehyde-3-phosphate dehydrogenase (NAD(P)) (phosphorylating)

Step 4. alpha-D-glucose 6-phosphate <=> fructose-6-phosphate [cytosol]
Inputs: G6P
Outputs: Fru(6)P
Takes place in: cytosol
Catalysed by: glucose 6-phosphate isomerases, glucose-6-phosphate isomerase activity (EC 5.3.1.9)
Where:
  G6P = alpha-D-glucose 6-phosphate(2-)
  Fru(6)P = beta-D-fructofuranose 6-phosphate(2-)
  glucose 6-phosphate isomerases = any of TCM_034022, TCM_034484
Follows, from another pathway: Phosphoglucomutase

Participating genes (7): TCM_010757, TCM_014583, TCM_017080, TCM_022455, TCM_033353, TCM_034022, TCM_034484

Pathway: Cytosolic glycolysis
Plant Reactome R-TCA-1119570; GO: glycolytic process (GO:0006096)

Parent pathway: Carbohydrate metabolism